Photosynthesis > photophosphorylation > photosystem II > photosynthetic acclimation > regulatory phosphorylation > protein kinase (STN7)
Anthoceros agrestis, MapMan bin assignment (PLAZA 5.0)

Identifier: 1.1.1.5.1.1
Parent bin: Photosynthesis > photophosphorylation > photosystem II > photosynthetic acclimation > regulatory phosphorylation

Genes assigned to this bin (1):
- AagrBONN_evm.TU.Sc2ySwM_117.16
